MapMan bin: Protein modification > phosphorylation > TKL protein kinase superfamily > MLK protein kinase families
Species: Helianthus annuus
Database: MapMan bin assignment (PLAZA 5.0)
Identifier: 18.4.1.31
Parent bin: Protein modification > phosphorylation > TKL protein kinase superfamily
Child terms with annotated genes: Protein modification > phosphorylation > TKL protein kinase superfamily > MLK protein kinase families > protein kinase (MLK-II) (2); Protein modification > phosphorylation > TKL protein kinase superfamily > MLK protein kinase families > protein kinase (MLK-PP2C) (1)

Protein modification > phosphorylation > TKL protein kinase superfamily > MLK protein kinase families > protein kinase (MLK-II) (2):
- HanXRQChr13g0403061
- HanXRQChr10g0302851

Protein modification > phosphorylation > TKL protein kinase superfamily > MLK protein kinase families > protein kinase (MLK-PP2C) (1):
HanXRQChr10g0298501
